# Nucleotide metabolism > pyrimidines > salvage pathway > uracil phosphoribosyltransferase (UPP)

Organism: Amborella trichopoda
Source: MapMan bin assignment (PLAZA 5.0)

Genes assigned to this bin (1):
- ATR0559G328

Identifier: 6.2.2.2
Parent bin: Nucleotide metabolism > pyrimidines > salvage pathway
